Thymidylate biosynthesis in Tenacibaculum dicentrarchi AY7486TD

Genome GCA_001483385.1 (Bacteroidota); 2 of 7 orthologous groups present.

- Dut, dUTP pyrophosphatase (dUTPase) (COG0756; EC 3.6.1.23): AUW17_12675 (ALU76050.1, 143 aa)
- ThyA, Thymidylate synthase (COG0207; EC 2.1.1.45): AUW17_02905 (ALU74280.1, 211 aa), AUW17_11430 (ALU76179.1, 274 aa)
Not found in this genome: NrdD (COG1328), Dcd (COG0717), Dut2 (COG4508), ThyX (COG1351), Tmk (COG0125)
